Pathway: Glycerophospholipid metabolism - Phaeobacter gallaeciensis DSM 26640
KEGG pathway pgd00564
Organism: Phaeobacter gallaeciensis DSM 26640 (Prokaryotes > Bacteria > Alphaproteobacteria > Phaeobacter)
Genes are placed on KEGG's reference pathway by orthology. The organism may not use every step.
Class: Metabolism > Lipid metabolism

## Phosphatidylcholine (PC) biosynthesis, PE => PC (module M00091, complete in this genome)
(1) Phosphatidylethanolamine => Phosphatidyl-N-methylethanolamine. S-Adenosyl-L-methionine + Phosphatidylethanolamine <=> S-Adenosyl-L-homocysteine + Phosphatidyl-N-methylethanolamine (R02056, EC 2.1.1.17). Catalysed by phosphatidylethanolamine/phosphatidyl-N-methylethanolamine N-methyltransferase: Gal_00470.
(2) Phosphatidyl-N-methylethanolamine => Phosphatidyl-N-dimethylethanolamine. S-Adenosyl-L-methionine + Phosphatidyl-N-methylethanolamine <=> S-Adenosyl-L-homocysteine + Phosphatidyl-N-dimethylethanolamine (R03424, EC 2.1.1.71). Catalysed by phosphatidylethanolamine/phosphatidyl-N-methylethanolamine N-methyltransferase: Gal_00470.
(3) Phosphatidyl-N-dimethylethanolamine => Phosphatidylcholine. S-Adenosyl-L-methionine + Phosphatidyl-N-dimethylethanolamine <=> S-Adenosyl-L-homocysteine + Phosphatidylcholine (R01320, EC 2.1.1.71). Catalysed by phosphatidylethanolamine/phosphatidyl-N-methylethanolamine N-methyltransferase: Gal_00470.

## Phosphatidylethanolamine (PE) biosynthesis, PA => PS => PE (module M00093, complete in this genome)
(1) Phosphatidate => CDP-diacylglycerol. CTP + Phosphatidate <=> Diphosphate + CDP-diacylglycerol (R01799, EC 2.7.7.41). Catalysed by phosphatidate cytidylyltransferase: Gal_01979.
(2) CDP-diacylglycerol => Phosphatidylserine. CDP-diacylglycerol + L-Serine <=> CMP + Phosphatidylserine (R01800, EC 2.7.8.8). Catalysed by CDP-diacylglycerol---serine O-phosphatidyltransferase: Gal_00469.
(3) Phosphatidylserine => Phosphatidylethanolamine. Phosphatidylserine <=> Phosphatidylethanolamine + CO2 (R02055, EC 4.1.1.65). Catalysed by phosphatidylserine decarboxylase: Gal_01955.

## Further reactions
- sn-Glycero-3-phosphocholine => sn-Glycerol 3-phosphate + Choline. sn-Glycero-3-phosphocholine + H2O <=> Choline + sn-Glycerol 3-phosphate (R01030, EC 3.1.4.46). Catalysed by glycerophosphoryl diester phosphodiesterase: Gal_01340.
- sn-Glycerol 3-phosphate <=> Glycerone phosphate. sn-Glycerol 3-phosphate + NAD+ <=> Glycerone phosphate + NADH + H+ (R00842, EC 1.1.1.94). Catalysed by glycerol-3-phosphate dehydrogenase (NAD(P)+): Gal_03616.
- 1-Acyl-sn-glycerol 3-phosphate => Phosphatidate. Phosphatidate + CoA <=> 1-Acyl-sn-glycerol 3-phosphate + Acyl-CoA (R02241, EC 2.3.1.51). Catalysed by 1-acyl-sn-glycerol-3-phosphate acyltransferase: Gal_03150.
- sn-Glycerol 3-phosphate <=> Glycerone phosphate. sn-Glycerol 3-phosphate + NADP+ <=> Glycerone phosphate + NADPH + H+ (R00844, EC 1.1.1.94). Catalysed by glycerol-3-phosphate dehydrogenase (NAD(P)+): Gal_03616.
- sn-Glycerol 3-phosphate <=> Glycerone phosphate. sn-Glycerol 3-phosphate + FAD <=> Glycerone phosphate + FADH2 (R00848, EC 1.1.5.3). Catalysed by glycerol-3-phosphate dehydrogenase: Gal_02666.
- sn-Glycerol 3-phosphate => 1-Acyl-sn-glycerol 3-phosphate. sn-Glycerol 3-phosphate + Acyl-CoA <=> 1-Acyl-sn-glycerol 3-phosphate + CoA (R00851, EC 2.3.1.15). Catalysed by glycerol-3-phosphate O-acyltransferase: Gal_03116.
- sn-Glycerol 3-phosphate => 1-Acyl-sn-glycerol 3-phosphate. Acyl phosphate + sn-Glycerol 3-phosphate <=> 1-Acyl-sn-glycerol 3-phosphate + Orthophosphate (R12241, EC 2.3.1.275). Catalysed by acyl phosphate:glycerol-3-phosphate acyltransferase: Gal_03205.
- sn-Glycero-3-phosphoethanolamine => Ethanolamine + sn-Glycerol 3-phosphate. sn-Glycero-3-phosphoethanolamine + H2O <=> Ethanolamine + sn-Glycerol 3-phosphate (R01470, EC 3.1.4.46). Catalysed by glycerophosphoryl diester phosphodiesterase: Gal_01340.
- CDP-diacylglycerol => Phosphatidylglycerophosphate. CDP-diacylglycerol + sn-Glycerol 3-phosphate <=> CMP + Phosphatidylglycerophosphate (R01801, EC 2.7.8.5). Catalysed by CDP-diacylglycerol---glycerol-3-phosphate 3-phosphatidyltransferase: Gal_03217.
- Phosphatidylglycerophosphate => Phosphatidylglycerol. Phosphatidylglycerophosphate + H2O <=> Phosphatidylglycerol + Orthophosphate (R02029, EC 3.1.3.27). Catalysed by phosphatidylglycerophosphatase A: Gal_01927.
- Phosphatidylglycerol => Cardiolipin. 2 Phosphatidylglycerol <=> Cardiolipin + Glycerol (R07390, EC 2.7.8.-). Catalysed by cardiolipin synthase A/B: Gal_01732.
- Phosphatidylglycerol => Cardiolipin. Phosphatidylglycerol + Phosphatidylethanolamine <=> Cardiolipin + Ethanolamine (R11062, EC 2.7.8.-). Catalysed by cardiolipin synthase C: Gal_00821.
- CDP-diacylglycerol => Phosphatidylcholine. CDP-diacylglycerol + Choline <=> CMP + Phosphatidylcholine (R05794, EC 2.7.8.24). Catalysed by phosphatidylcholine synthase: Gal_02932.

## Other genes on the map
- Gal_02743: Lysophospholipase [K01048; EC 3.1.1.5]
- Gal_04347: Lysophospholipase [K01048; EC 3.1.1.5]

## Modules complete in this genome
- Phosphatidylcholine (PC) biosynthesis, PE => PC (M00091)
- Phosphatidylethanolamine (PE) biosynthesis, PA => PS => PE (M00093)
